Pathway: Fatty acid biosynthesis - Nitrosococcus halophilus
KEGG pathway nhl00061
Organism: Nitrosococcus halophilus (Prokaryotes > Bacteria > other Gammaproteobacteria > Nitrosococcus)
Projected from a reference pathway through KEGG orthologs, so not all of it need apply to this organism.
Class: Metabolism > Lipid metabolism

Fatty acid biosynthesis, elongation (module M00083, complete in this genome)
Step 1: Acetyl-[acyl-carrier protein] + Malonyl-[acyl-carrier protein] => Acetoacetyl-[acp]. Acetyl-[acyl-carrier protein] + Malonyl-[acyl-carrier protein] <=> Acetoacetyl-[acp] + CO2 + Acyl-carrier protein (R04355, EC 2.3.1.179, 2.3.1.41). Catalysed by 3-oxoacyl-[acyl-carrier-protein] synthase I: Nhal_2719; 3-oxoacyl-[acyl-carrier-protein] synthase II: Nhal_3119.
Step 2: Acetoacetyl-[acp] <=> (3R)-3-Hydroxybutanoyl-[acyl-carrier protein]. (3R)-3-Hydroxybutanoyl-[acyl-carrier protein] + NADP+ <=> Acetoacetyl-[acp] + NADPH + H+ (R04533, EC 1.1.1.100). Catalysed by 3-oxoacyl-[acyl-carrier protein] reductase: Nhal_1378, Nhal_3411, Nhal_3117.
Step 3: (3R)-3-Hydroxybutanoyl-[acyl-carrier protein] <=> But-2-enoyl-[acyl-carrier protein]. (3R)-3-Hydroxybutanoyl-[acyl-carrier protein] <=> But-2-enoyl-[acyl-carrier protein] + H2O (R04428, EC 4.2.1.59). Catalysed by 3-hydroxyacyl-[acyl-carrier protein] dehydratase / trans-2-decenoyl-[acyl-carrier protein] isomerase: Nhal_2778; 3-hydroxyacyl-[acyl-carrier-protein] dehydratase: Nhal_2462.
Step 4: But-2-enoyl-[acyl-carrier protein] <=> Butyryl-[acp]. Butyryl-[acp] + NAD+ <=> But-2-enoyl-[acyl-carrier protein] + NADH + H+ (R04429, EC 1.3.1.9). Catalysed by enoyl-[acyl-carrier protein] reductase I: Nhal_0797. Alternatively: Butyryl-[acp] + NADP+ <=> But-2-enoyl-[acyl-carrier protein] + NADPH + H+ (R04430, EC 1.3.1.10). Catalysed by enoyl-[acyl-carrier protein] reductase I: Nhal_0797.
Step 5: Butyryl-[acp] + Malonyl-[acyl-carrier protein] => 3-Oxohexanoyl-[acp]. Butyryl-[acp] + Malonyl-[acyl-carrier protein] <=> 3-Oxohexanoyl-[acp] + CO2 + Acyl-carrier protein (R04952, EC 2.3.1.179, 2.3.1.41). Catalysed by 3-oxoacyl-[acyl-carrier-protein] synthase I: Nhal_2719; 3-oxoacyl-[acyl-carrier-protein] synthase II: Nhal_3119.
Step 6: 3-Oxohexanoyl-[acp] <=> (3R)-3-Hydroxyhexanoyl-[acyl-carrier protein]. (3R)-3-Hydroxyhexanoyl-[acyl-carrier protein] + NADP+ <=> 3-Oxohexanoyl-[acp] + NADPH + H+ (R04953, EC 1.1.1.100). Catalysed by 3-oxoacyl-[acyl-carrier protein] reductase: Nhal_1378, Nhal_3411, Nhal_3117.
Step 7: (3R)-3-Hydroxyhexanoyl-[acyl-carrier protein] <=> trans-Hex-2-enoyl-[acp]. (3R)-3-Hydroxyhexanoyl-[acyl-carrier protein] <=> trans-Hex-2-enoyl-[acp] + H2O (R04954, EC 4.2.1.59). Catalysed by 3-hydroxyacyl-[acyl-carrier protein] dehydratase / trans-2-decenoyl-[acyl-carrier protein] isomerase: Nhal_2778; 3-hydroxyacyl-[acyl-carrier-protein] dehydratase: Nhal_2462.
Step 8: trans-Hex-2-enoyl-[acp] <=> Hexanoyl-[acp]. Hexanoyl-[acp] + NAD+ <=> trans-Hex-2-enoyl-[acp] + NADH + H+ (R04955, EC 1.3.1.9). Catalysed by enoyl-[acyl-carrier protein] reductase I: Nhal_0797. Alternatively: Hexanoyl-[acp] + NADP+ <=> trans-Hex-2-enoyl-[acp] + NADPH + H+ (R04956, EC 1.3.1.10). Catalysed by enoyl-[acyl-carrier protein] reductase I: Nhal_0797.
Step 9: Hexanoyl-[acp] + Malonyl-[acyl-carrier protein] => 3-Oxooctanoyl-[acp]. Hexanoyl-[acp] + Malonyl-[acyl-carrier protein] <=> 3-Oxooctanoyl-[acp] + CO2 + Acyl-carrier protein (R04957, EC 2.3.1.179, 2.3.1.41). Catalysed by 3-oxoacyl-[acyl-carrier-protein] synthase I: Nhal_2719; 3-oxoacyl-[acyl-carrier-protein] synthase II: Nhal_3119.
Step 10: 3-Oxooctanoyl-[acp] <=> (3R)-3-Hydroxyoctanoyl-[acyl-carrier protein]. (3R)-3-Hydroxyoctanoyl-[acyl-carrier protein] + NADP+ <=> 3-Oxooctanoyl-[acp] + NADPH + H+ (R04536, EC 1.1.1.100). Catalysed by 3-oxoacyl-[acyl-carrier protein] reductase: Nhal_1378, Nhal_3411, Nhal_3117.
Step 11: (3R)-3-Hydroxyoctanoyl-[acyl-carrier protein] <=> trans-Oct-2-enoyl-[acp]. (3R)-3-Hydroxyoctanoyl-[acyl-carrier protein] <=> trans-Oct-2-enoyl-[acp] + H2O (R04537, EC 4.2.1.59). Catalysed by 3-hydroxyacyl-[acyl-carrier protein] dehydratase / trans-2-decenoyl-[acyl-carrier protein] isomerase: Nhal_2778; 3-hydroxyacyl-[acyl-carrier-protein] dehydratase: Nhal_2462.
Step 12: trans-Oct-2-enoyl-[acp] <=> Octanoyl-[acp]. Octanoyl-[acp] + NAD+ <=> trans-Oct-2-enoyl-[acp] + NADH + H+ (R04958, EC 1.3.1.9). Catalysed by enoyl-[acyl-carrier protein] reductase I: Nhal_0797. Alternatively: Octanoyl-[acp] + NADP+ <=> trans-Oct-2-enoyl-[acp] + NADPH + H+ (R04959, EC 1.3.1.10). Catalysed by enoyl-[acyl-carrier protein] reductase I: Nhal_0797.
Step 13: Octanoyl-[acp] + Malonyl-[acyl-carrier protein] => 3-Oxodecanoyl-[acp]. Octanoyl-[acp] + Malonyl-[acyl-carrier protein] <=> 3-Oxodecanoyl-[acp] + CO2 + Acyl-carrier protein (R04960, EC 2.3.1.179, 2.3.1.41). Catalysed by 3-oxoacyl-[acyl-carrier-protein] synthase I: Nhal_2719; 3-oxoacyl-[acyl-carrier-protein] synthase II: Nhal_3119.
Step 14: 3-Oxodecanoyl-[acp] <=> (3R)-3-Hydroxydecanoyl-[acyl-carrier protein]. (3R)-3-Hydroxydecanoyl-[acyl-carrier protein] + NADP+ <=> 3-Oxodecanoyl-[acp] + NADPH (R04534, EC 1.1.1.100). Catalysed by 3-oxoacyl-[acyl-carrier protein] reductase: Nhal_1378, Nhal_3411, Nhal_3117.
Step 15: (3R)-3-Hydroxydecanoyl-[acyl-carrier protein] <=> trans-Dec-2-enoyl-[acp]. (3R)-3-Hydroxydecanoyl-[acyl-carrier protein] <=> trans-Dec-2-enoyl-[acp] + H2O (R04535, EC 4.2.1.59). Catalysed by 3-hydroxyacyl-[acyl-carrier protein] dehydratase / trans-2-decenoyl-[acyl-carrier protein] isomerase: Nhal_2778; 3-hydroxyacyl-[acyl-carrier-protein] dehydratase: Nhal_2462.
Step 16: trans-Dec-2-enoyl-[acp] <=> Decanoyl-[acp]. Decanoyl-[acp] + NAD+ <=> trans-Dec-2-enoyl-[acp] + NADH + H+ (R04961, EC 1.3.1.9). Catalysed by enoyl-[acyl-carrier protein] reductase I: Nhal_0797. Alternatively: Decanoyl-[acp] + NADP+ <=> trans-Dec-2-enoyl-[acp] + NADPH + H+ (R04962, EC 1.3.1.10). Catalysed by enoyl-[acyl-carrier protein] reductase I: Nhal_0797.
Step 17: Decanoyl-[acp] + Malonyl-[acyl-carrier protein] => 3-Oxododecanoyl-[acp]. Decanoyl-[acp] + Malonyl-[acyl-carrier protein] <=> 3-Oxododecanoyl-[acp] + CO2 + Acyl-carrier protein (R04963, EC 2.3.1.179, 2.3.1.41). Catalysed by 3-oxoacyl-[acyl-carrier-protein] synthase I: Nhal_2719; 3-oxoacyl-[acyl-carrier-protein] synthase II: Nhal_3119.
Step 18: 3-Oxododecanoyl-[acp] <=> (3R)-3-Hydroxydodecanoyl-[acyl-carrier protein]. (3R)-3-Hydroxydodecanoyl-[acyl-carrier protein] + NADP+ <=> 3-Oxododecanoyl-[acp] + NADPH + H+ (R04964, EC 1.1.1.100). Catalysed by 3-oxoacyl-[acyl-carrier protein] reductase: Nhal_1378, Nhal_3411, Nhal_3117.
Step 19: (3R)-3-Hydroxydodecanoyl-[acyl-carrier protein] <=> trans-Dodec-2-enoyl-[acp]. (3R)-3-Hydroxydodecanoyl-[acyl-carrier protein] <=> trans-Dodec-2-enoyl-[acp] + H2O (R04965, EC 4.2.1.59). Catalysed by 3-hydroxyacyl-[acyl-carrier protein] dehydratase / trans-2-decenoyl-[acyl-carrier protein] isomerase: Nhal_2778; 3-hydroxyacyl-[acyl-carrier-protein] dehydratase: Nhal_2462.
Step 20: trans-Dodec-2-enoyl-[acp] <=> Dodecanoyl-[acyl-carrier protein]. Dodecanoyl-[acyl-carrier protein] + NAD+ <=> trans-Dodec-2-enoyl-[acp] + NADH + H+ (R04724, EC 1.3.1.9). Catalysed by enoyl-[acyl-carrier protein] reductase I: Nhal_0797. Alternatively: Dodecanoyl-[acyl-carrier protein] + NADP+ <=> trans-Dodec-2-enoyl-[acp] + NADPH + H+ (R04725, EC 1.3.1.10). Catalysed by enoyl-[acyl-carrier protein] reductase I: Nhal_0797.
Step 21: Dodecanoyl-[acyl-carrier protein] + Malonyl-[acyl-carrier protein] => 3-Oxotetradecanoyl-[acp]. Dodecanoyl-[acyl-carrier protein] + Malonyl-[acyl-carrier protein] <=> 3-Oxotetradecanoyl-[acp] + CO2 + Acyl-carrier protein (R04726, EC 2.3.1.179, 2.3.1.41). Catalysed by 3-oxoacyl-[acyl-carrier-protein] synthase I: Nhal_2719; 3-oxoacyl-[acyl-carrier-protein] synthase II: Nhal_3119.
Step 22: 3-Oxotetradecanoyl-[acp] <=> (3R)-3-Hydroxytetradecanoyl-[acyl-carrier protein]. (3R)-3-Hydroxytetradecanoyl-[acyl-carrier protein] + NADP+ <=> 3-Oxotetradecanoyl-[acp] + NADPH + H+ (R04566, EC 1.1.1.100). Catalysed by 3-oxoacyl-[acyl-carrier protein] reductase: Nhal_1378, Nhal_3411, Nhal_3117.
Step 23: (3R)-3-Hydroxytetradecanoyl-[acyl-carrier protein] <=> trans-Tetradec-2-enoyl-[acp]. (3R)-3-Hydroxytetradecanoyl-[acyl-carrier protein] <=> trans-Tetradec-2-enoyl-[acp] + H2O (R04568, EC 4.2.1.59). Catalysed by 3-hydroxyacyl-[acyl-carrier protein] dehydratase / trans-2-decenoyl-[acyl-carrier protein] isomerase: Nhal_2778; 3-hydroxyacyl-[acyl-carrier-protein] dehydratase: Nhal_2462.
Step 24: trans-Tetradec-2-enoyl-[acp] <=> Tetradecanoyl-[acp]. Tetradecanoyl-[acp] + NAD+ <=> trans-Tetradec-2-enoyl-[acp] + NADH + H+ (R04966, EC 1.3.1.9). Catalysed by enoyl-[acyl-carrier protein] reductase I: Nhal_0797. Alternatively: Tetradecanoyl-[acp] + NADP+ <=> trans-Tetradec-2-enoyl-[acp] + NADPH + H+ (R04967, EC 1.3.1.10). Catalysed by enoyl-[acyl-carrier protein] reductase I: Nhal_0797.
Step 25: Tetradecanoyl-[acp] + Malonyl-[acyl-carrier protein] => 3-Oxohexadecanoyl-[acp]. Tetradecanoyl-[acp] + Malonyl-[acyl-carrier protein] <=> 3-Oxohexadecanoyl-[acp] + CO2 + Acyl-carrier protein (R04968, EC 2.3.1.179, 2.3.1.41). Catalysed by 3-oxoacyl-[acyl-carrier-protein] synthase I: Nhal_2719; 3-oxoacyl-[acyl-carrier-protein] synthase II: Nhal_3119.
Step 26: 3-Oxohexadecanoyl-[acp] <=> (3R)-3-Hydroxypalmitoyl-[acyl-carrier protein]. (3R)-3-Hydroxypalmitoyl-[acyl-carrier protein] + NADP+ <=> 3-Oxohexadecanoyl-[acp] + NADPH + H+ (R04543, EC 1.1.1.100). Catalysed by 3-oxoacyl-[acyl-carrier protein] reductase: Nhal_1378, Nhal_3411, Nhal_3117.
Step 27: (3R)-3-Hydroxypalmitoyl-[acyl-carrier protein] <=> trans-Hexadec-2-enoyl-[acp]. (3R)-3-Hydroxypalmitoyl-[acyl-carrier protein] <=> trans-Hexadec-2-enoyl-[acp] + H2O (R04544, EC 4.2.1.59). Catalysed by 3-hydroxyacyl-[acyl-carrier protein] dehydratase / trans-2-decenoyl-[acyl-carrier protein] isomerase: Nhal_2778; 3-hydroxyacyl-[acyl-carrier-protein] dehydratase: Nhal_2462.
Step 28: trans-Hexadec-2-enoyl-[acp] <=> Hexadecanoyl-[acp]. Hexadecanoyl-[acp] + NAD+ <=> trans-Hexadec-2-enoyl-[acp] + NADH + H+ (R04969, EC 1.3.1.9). Catalysed by enoyl-[acyl-carrier protein] reductase I: Nhal_0797. Alternatively: Hexadecanoyl-[acp] + NADP+ <=> trans-Hexadec-2-enoyl-[acp] + NADPH + H+ (R04970, EC 1.3.1.10). Catalysed by enoyl-[acyl-carrier protein] reductase I: Nhal_0797.

Fatty acid biosynthesis, initiation (module M00082, complete in this genome)
Step 1: Acetyl-CoA <=> Malonyl-CoA. ATP + Acetyl-CoA + HCO3- <=> ADP + Orthophosphate + Malonyl-CoA (R00742, EC 6.4.1.2). Catalysed by acetyl-CoA carboxylase, biotin carboxylase subunit: Nhal_3561; acetyl-CoA carboxylase carboxyl transferase subunit alpha: Nhal_2675; acetyl-CoA carboxylase carboxyl transferase subunit beta: Nhal_1971; acetyl-CoA carboxylase biotin carboxyl carrier protein: Nhal_3560.
Step 2: Malonyl-CoA => Malonyl-[acyl-carrier protein]. Malonyl-CoA + Acyl-carrier protein <=> CoA + Malonyl-[acyl-carrier protein] (R01626, EC 2.3.1.39). Catalysed by [acyl-carrier-protein] S-malonyltransferase: Nhal_3116.
Step 3: From the substrate of step 1: Acetyl-CoA => Acetyl-[acyl-carrier protein]. Reaction R01624. No gene is listed for this step.
Step 4: Acetyl-[acyl-carrier protein] + Malonyl-[acyl-carrier protein] => Acetoacetyl-[acp]. Reaction R04355 (Nhal_2719, Nhal_3119), as in step 1 of module M00083.
* Alternative to steps 3-4: Acetyl-CoA + Malonyl-[acyl-carrier protein] => Acetoacetyl-[acp]. Acetyl-CoA + Malonyl-[acyl-carrier protein] <=> Acetoacetyl-[acp] + CoA + CO2 (R10707, EC 2.3.1.180). Catalysed by 3-oxoacyl-[acyl-carrier-protein] synthase III: Nhal_3115.

Further reactions
* Hexadecanoic acid => Palmitoyl-CoA. ATP + Hexadecanoic acid + CoA <=> AMP + Palmitoyl-CoA + Diphosphate (R01280, EC 6.2.1.3). Catalysed by long-chain-fatty-acid---CoA ligase: Nhal_3081, Nhal_2478.
* Acyl-[acyl-carrier protein] + Malonyl-[acyl-carrier protein] => 3-Oxoacyl-[acyl-carrier protein]. Acyl-[acyl-carrier protein] + Malonyl-[acyl-carrier protein] <=> 3-Oxoacyl-[acyl-carrier protein] + CO2 + Acyl-carrier protein (R02768, EC 2.3.1.179, 2.3.1.41). Catalysed by 3-oxoacyl-[acyl-carrier-protein] synthase I: Nhal_2719; 3-oxoacyl-[acyl-carrier-protein] synthase II: Nhal_3119.
* 3-Oxoacyl-[acyl-carrier protein] <=> (3R)-3-Hydroxyacyl-[acyl-carrier protein]. (3R)-3-Hydroxyacyl-[acyl-carrier protein] + NADP+ <=> 3-Oxoacyl-[acyl-carrier protein] + NADPH + H+ (R02767, EC 1.1.1.100). Catalysed by 3-oxoacyl-[acyl-carrier protein] reductase: Nhal_1378, Nhal_3411, Nhal_3117.
* (3R)-3-Hydroxyacyl-[acyl-carrier protein] <=> trans-2,3-Dehydroacyl-[acyl-carrier protein]. (3R)-3-Hydroxyacyl-[acyl-carrier protein] <=> trans-2,3-Dehydroacyl-[acyl-carrier protein] + H2O (R10208, EC 4.2.1.59). Catalysed by 3-hydroxyacyl-[acyl-carrier protein] dehydratase / trans-2-decenoyl-[acyl-carrier protein] isomerase: Nhal_2778; 3-hydroxyacyl-[acyl-carrier-protein] dehydratase: Nhal_2462.
* trans-2,3-Dehydroacyl-[acyl-carrier protein] <=> Acyl-[acyl-carrier protein]. Acyl-[acyl-carrier protein] + NAD+ <=> trans-2,3-Dehydroacyl-[acyl-carrier protein] + NADH + H+ (R01403, EC 1.3.1.9). Catalysed by enoyl-[acyl-carrier protein] reductase I: Nhal_0797.
* trans-2,3-Dehydroacyl-[acyl-carrier protein] <=> Acyl-[acyl-carrier protein]. Acyl-[acyl-carrier protein] + NADP+ <=> trans-2,3-Dehydroacyl-[acyl-carrier protein] + NADPH + H+ (R01404, EC 1.3.1.10). Catalysed by enoyl-[acyl-carrier protein] reductase I: Nhal_0797.
* Hexadecanoyl-[acp] + Malonyl-[acyl-carrier protein] => 3-Oxostearoyl-[acp]. Hexadecanoyl-[acp] + Malonyl-[acyl-carrier protein] <=> 3-Oxostearoyl-[acp] + Acyl-carrier protein + CO2 (R07762, EC 2.3.1.179, 2.3.1.41). Catalysed by 3-oxoacyl-[acyl-carrier-protein] synthase I: Nhal_2719; 3-oxoacyl-[acyl-carrier-protein] synthase II: Nhal_3119.
* 3-Oxostearoyl-[acp] <=> (3R)-3-Hydroxyoctadecanoyl-[acyl-carrier protein]. 3-Oxostearoyl-[acp] + NADPH + H+ <=> (3R)-3-Hydroxyoctadecanoyl-[acyl-carrier protein] + NADP+ (R07763, EC 1.1.1.100). Catalysed by 3-oxoacyl-[acyl-carrier protein] reductase: Nhal_1378, Nhal_3411, Nhal_3117.
* (3R)-3-Hydroxyoctadecanoyl-[acyl-carrier protein] <=> (2E)-Octadecenoyl-[acp]. (3R)-3-Hydroxyoctadecanoyl-[acyl-carrier protein] <=> (2E)-Octadecenoyl-[acp] + H2O (R07764, EC 2.3.1.-, 4.2.1.-). Catalysed by 3-hydroxyacyl-[acyl-carrier-protein] dehydratase: Nhal_2462.
* (2E)-Octadecenoyl-[acp] <=> Octadecanoyl-[acyl-carrier protein]. (2E)-Octadecenoyl-[acp] + NADH + H+ <=> Octadecanoyl-[acyl-carrier protein] + NAD+ (R07765, EC 1.3.1.9). Catalysed by enoyl-[acyl-carrier protein] reductase I: Nhal_0797.
* trans-Dec-2-enoyl-[acp] <=> cis-Dec-3-enoyl-[acp] (R07639, EC 5.3.3.14). Catalysed by 3-hydroxyacyl-[acyl-carrier protein] dehydratase / trans-2-decenoyl-[acyl-carrier protein] isomerase: Nhal_2778.
* Long-chain fatty acid => Long-chain acyl-CoA. ATP + Long-chain fatty acid + CoA <=> AMP + Diphosphate + Long-chain acyl-CoA (R00390, EC 6.2.1.3). Catalysed by long-chain-fatty-acid---CoA ligase: Nhal_3081, Nhal_2478.

Other genes on the map
* Nhal_3118: acyl carrier protein [K02078]
* Nhal_3216: conserved hypothetical protein [K02078]

Modules complete in this genome
* beta-Oxidation, acyl-CoA synthesis (M00086)
* Fatty acid biosynthesis, initiation (M00082)
* Fatty acid biosynthesis, elongation (M00083)
